Regulon: Cagra.1561s0019 targets
Species: Capsella grandiflora
Database: PlantRegMap
Method: promoter scan with the factor's binding motif, no further support

Genes with the motif in their promoter (114):
Cagra.2236s0033, Cagra.0568s0212, Cagra.2615s0001, Cagra.0154s0017, Cagra.3271s0003, Cagra.0891s0094, Cagra.9801s0016, Cagra.4849s0007, Cagra.3517s0005, Cagra.1968s0071, Cagra.3527s0017, Cagra.1183s0005, Cagra.0096s0031, Cagra.2098s0046, Cagra.1225s0013, Cagra.6420s0005, Cagra.20236s0003, Cagra.2350s0054, Cagra.0888s0001, Cagra.3501s0084, Cagra.2111s0004, Cagra.0844s0007, Cagra.4396s0018, Cagra.0096s0070, Cagra.16070s0002,
Cagra.4395s0113, Cagra.0578s0067, Cagra.7234s0007, Cagra.15365s0002, Cagra.2300s0003, Cagra.1671s0284, Cagra.3545s0011, Cagra.0352s0031, Cagra.1914s0013, Cagra.1209s0003, Cagra.8967s0014, Cagra.0562s0016, Cagra.12752s0001, Cagra.0053s0011, Cagra.1508s0167, Cagra.1226s0107, Cagra.3126s0009, Cagra.5647s0063, Cagra.20130s0002, Cagra.0402s0019, Cagra.1822s0020, Cagra.0402s0047, Cagra.9501s0013, Cagra.0463s0002, Cagra.1036s0060,
Cagra.2179s0052, Cagra.1725s0116, Cagra.6857s0005, Cagra.2438s0040, Cagra.11502s0008, Cagra.3924s0013, Cagra.3517s0042, Cagra.0239s0053, Cagra.19576s0002, Cagra.6371s0001, Cagra.1671s0285, Cagra.0531s0008, Cagra.0664s0040, Cagra.6286s0001, Cagra.12801s0002, Cagra.16192s0001, Cagra.5198s0009, Cagra.7717s0006, Cagra.1113s0005, Cagra.2026s0012, Cagra.0664s0049, Cagra.0050s0025, Cagra.0117s0015, Cagra.3385s0001, Cagra.3544s0002,
Cagra.7985s0001, Cagra.0824s0057, Cagra.1838s0008, Cagra.1232s0019, Cagra.1838s0040, Cagra.22465s0001, Cagra.14802s0001, Cagra.1981s0012, Cagra.7526s0013, Cagra.3514s0007, Cagra.2240s0020, Cagra.3126s0012, Cagra.13768s0006, Cagra.6952s0020, Cagra.3359s0007, Cagra.10221s0020, Cagra.6160s0039, Cagra.0824s0058, Cagra.1361s0018, Cagra.1961s0091, Cagra.3807s0039, Cagra.2581s0001, Cagra.4849s0010, Cagra.3782s0018, Cagra.4902s0005,
Cagra.0239s0013, Cagra.4894s0034, Cagra.0542s0053, Cagra.0567s0009, Cagra.3899s0002, Cagra.25207s0001, Cagra.0202s0012, Cagra.5414s0024, Cagra.5163s0007, Cagra.4091s0023, Cagra.1365s0122, Cagra.1671s0204, Cagra.0686s0079, Cagra.3467s0044
